# LUC7L
Organism: Homo sapiens
Evidence: text mining, prediction, high-throughput screens or automatic expansion of pathway diagrams; not curated as such by hand
Identifier: Q9NQ29
Protein name: Putative RNA-binding protein Luc7-like 1

Text-mined or predicted regulation:
- Transcription factors without a cited paper, each regulates transcription of LUC7L: CEBPA [JASPAR, PAZAR, DoRothEA confidence C]; CTCF, EGR1, ETS1, FOXA1, GATA3, TFAP2C [PAZAR, DoRothEA confidence D]; ELF5, GLYR1 [ReMap, DoRothEA confidence D]; SIX5 [ENCODE-proximal]